# Pentose phosphate pathway - Rhinopithecus roxellana (golden snub-nosed monkey)
KEGG pathway rro00030
Organism: Rhinopithecus roxellana (golden snub-nosed monkey) (Eukaryotes > Animals > Mammals > Primates)
Genes are placed on KEGG's reference pathway by orthology. The organism may not use every step.
Class: Metabolism > Carbohydrate metabolism

The pentose phosphate pathway is a process of glucose turnover that produces NADPH as reducing equivalents and pentoses as essential parts of nucleotides. There are two different phases in the pathway. One is irreversible oxidative phase in which glucose-6P is converted to ribulose-5P by oxidative decarboxylation, and NADPH is generated. The other is reversible non-oxidative phase in which phosphorylated sugars are interconverted to generate xylulose-5P, ribulose-5P, and ribose-5P. Phosphoribosyl pyrophosphate (PRPP) formed from ribose-5P is an activated compound used in the biosynthesis of histidine and purine/pyrimidine nucleotides. This pathway map also shows the Entner-Doudoroff pathway where 6-P-gluconate is dehydrated and then cleaved into pyruvate and glyceraldehyde-3P.

## Pentose phosphate pathway (Pentose phosphate cycle) (module M00004, complete in this genome)
1) beta-D-Glucose 6-phosphate => D-Glucono-1,5-lactone 6-phosphate. beta-D-Glucose 6-phosphate + NADP+ <=> D-Glucono-1,5-lactone 6-phosphate + NADPH + H+ (R02736, EC 1.1.1.363, 1.1.1.49). Catalysed by glucose-6-phosphate 1-dehydrogenase: G6PD (104667047); hexose-6-phosphate dehydrogenase: H6PD (104663055). Alternatively: beta-D-Glucose 6-phosphate + NAD+ <=> D-Glucono-1,5-lactone 6-phosphate + NADH + H+ (R10907, EC 1.1.1.363). Catalysed by glucose-6-phosphate 1-dehydrogenase: G6PD.
2) D-Glucono-1,5-lactone 6-phosphate => 6-Phospho-D-gluconate. D-Glucono-1,5-lactone 6-phosphate + H2O <=> 6-Phospho-D-gluconate (R02035, EC 3.1.1.31). Catalysed by 6-phosphogluconolactonase: PGLS (104660967); hexose-6-phosphate dehydrogenase: H6PD.
3) 6-Phospho-D-gluconate => D-Ribulose 5-phosphate. 6-Phospho-D-gluconate + NADP+ <=> D-Ribulose 5-phosphate + CO2 + NADPH + H+ (R01528, EC 1.1.1.44). Catalysed by 6-phosphogluconate dehydrogenase: PGD (104663043). Alternatively: 6-Phospho-D-gluconate + NAD+ <=> D-Ribulose 5-phosphate + CO2 + NADH + H+ (R10221, EC 1.1.1.343). Catalysed by 6-phosphogluconate dehydrogenase: PGD.
4) D-Ribulose 5-phosphate <=> D-Xylulose 5-phosphate (R01529, EC 5.1.3.1). Catalysed by ribulose-phosphate 3-epimerase: RPE (104655501).
5) From the product of step 3: D-Ribulose 5-phosphate <=> D-Ribose 5-phosphate. D-Ribose 5-phosphate <=> D-Ribulose 5-phosphate (R01056, EC 5.3.1.6). Catalysed by ribose 5-phosphate isomerase A: 104669317, RPIA (104674184).
6) D-Ribose 5-phosphate + D-Xylulose 5-phosphate <=> Sedoheptulose 7-phosphate + D-Glyceraldehyde 3-phosphate. Sedoheptulose 7-phosphate + D-Glyceraldehyde 3-phosphate <=> D-Ribose 5-phosphate + D-Xylulose 5-phosphate (R01641, EC 2.2.1.1). Catalysed by transketolase: TKTL1 (104670345), TKTL2 (104672202), TKT (104672392).
7) Sedoheptulose 7-phosphate + D-Glyceraldehyde 3-phosphate <=> D-Erythrose 4-phosphate + D-Fructose 6-phosphate (R08575, EC 2.2.1.2). Catalysed by transaldolase: TALDO1 (104682447).
8) D-Erythrose 4-phosphate + D-Xylulose 5-phosphate <=> D-Fructose 6-phosphate + D-Glyceraldehyde 3-phosphate. D-Fructose 6-phosphate + D-Glyceraldehyde 3-phosphate <=> D-Erythrose 4-phosphate + D-Xylulose 5-phosphate (R01067, EC 2.2.1.1). Catalysed by transketolase: TKTL1, TKTL2, TKT.
9) D-Fructose 6-phosphate <=> alpha-D-Glucose 6-phosphate. alpha-D-Glucose 6-phosphate <=> D-Fructose 6-phosphate (R13199, EC 5.3.1.9). Catalysed by glucose-6-phosphate isomerase: GPI (104659559), 104682438.
10) alpha-D-Glucose 6-phosphate <=> beta-D-Glucose 6-phosphate (R02739, EC 5.3.1.9). Catalysed by glucose-6-phosphate isomerase: GPI, 104682438.

## Further reactions
* D-Fructose 6-phosphate => D-Fructose 1,6-bisphosphate. ATP + D-Fructose 6-phosphate <=> ADP + D-Fructose 1,6-bisphosphate (R00756, EC 2.7.1.11). Catalysed by 6-phosphofructokinase 1: PFKM (104654845), PFKL (104659937), PFKP (104678915).
* D-Fructose 1,6-bisphosphate <=> D-Glyceraldehyde 3-phosphate. D-Fructose 1,6-bisphosphate <=> Glycerone phosphate + D-Glyceraldehyde 3-phosphate (R01068, EC 4.1.2.13). Catalysed by fructose-bisphosphate aldolase, class I: 104654332, ALDOC (104669376), ALDOB (104670801), ALDOA (104681220).
* D-Ribose 5-phosphate <=> 5-Phospho-alpha-D-ribose 1-diphosphate. ATP + D-Ribose 5-phosphate <=> AMP + 5-Phospho-alpha-D-ribose 1-diphosphate (R01049, EC 2.7.6.1). Catalysed by ribose-phosphate pyrophosphokinase: PRPS1L1 (104658629), PRPS1 (104663412), PRPS2 (104678076).
* D-Fructose 1,6-bisphosphate => D-Fructose 6-phosphate. D-Fructose 1,6-bisphosphate + H2O <=> D-Fructose 6-phosphate + Orthophosphate (R00762, EC 3.1.3.11). Catalysed by fructose-1,6-bisphosphatase I: FBP2 (104669112), FBP1 (104669113).
* alpha-D-Glucose 6-phosphate <=> beta-D-Fructose 6-phosphate (R02740, EC 5.3.1.9). Catalysed by glucose-6-phosphate isomerase: GPI, 104682438.
* D-Gluconic acid => 6-Phospho-D-gluconate. ATP + D-Gluconic acid <=> ADP + 6-Phospho-D-gluconate (R01737, EC 2.7.1.12). Catalysed by gluconokinase: IDNK (104678694).
* D-Glycerate => 2-Phospho-D-glycerate. D-Glycerate + ATP <=> 2-Phospho-D-glycerate + ADP (R08572, EC 2.7.1.165). Catalysed by glycerate 2-kinase: GLYCTK (104663709).
* D-Glucono-1,5-lactone => D-Gluconic acid. D-Glucono-1,5-lactone + H2O <=> D-Gluconic acid (R01519, EC 3.1.1.17). Catalysed by gluconolactonase: RGN (104664582).
* D-Ribose <=> D-Ribose 5-phosphate. ATP + D-Ribose <=> ADP + D-Ribose 5-phosphate (R01051, EC 2.7.1.15). Catalysed by ribokinase: RBKS (104668469).
* alpha-D-Ribose 1-phosphate <=> D-Ribose 5-phosphate (R01057, EC 5.4.2.2, 5.4.2.7). Catalysed by phosphoglucomutase: PGM1 (104668067); phosphoglucomutase / phosphopentomutase: PGM2 (104664350).
* Sedoheptulose => Sedoheptulose 7-phosphate. ATP + Sedoheptulose <=> ADP + Sedoheptulose 7-phosphate (R01844, EC 2.7.1.14). Catalysed by sedoheptulokinase: SHPK (104677235).
* 2-Deoxy-D-ribose 1-phosphate <=> 2-Deoxy-D-ribose 5-phosphate (R02749, EC 5.4.2.7). Catalysed by phosphoglucomutase / phosphopentomutase: PGM2.
* 2-Deoxy-D-ribose 5-phosphate <=> D-Glyceraldehyde 3-phosphate. 2-Deoxy-D-ribose 5-phosphate <=> D-Glyceraldehyde 3-phosphate + Acetaldehyde (R01066, EC 4.1.2.4). Catalysed by deoxyribose-phosphate aldolase: DERA (104666401).
* Deoxyribose <=> 2-Deoxy-D-ribose 5-phosphate. 2-Deoxy-D-ribose 5-phosphate + ADP <=> Deoxyribose + ATP (R02750, EC 2.7.1.15). Catalysed by ribokinase: RBKS.

## Compounds on the reference map, across all species
Pyruvate; D-Glucose; D-Fructose 6-phosphate; D-Ribose 5-phosphate; D-Glyceraldehyde 3-phosphate; 5-Phospho-alpha-D-ribose 1-diphosphate; D-Ribose; 3-Phospho-D-glycerate; D-Glucono-1,5-lactone; D-Ribulose 5-phosphate; 2-Dehydro-3-deoxy-D-gluconate; beta-D-Glucose; D-Xylulose 5-phosphate; D-Gluconic acid; D-Glycerate; D-Erythrose 4-phosphate; 6-Phospho-D-gluconate; D-Fructose 1,6-bisphosphate; D-Glyceraldehyde; alpha-D-Ribose 1-phosphate; 2-Phospho-D-glycerate; alpha-D-Glucose 6-phosphate; 2-Deoxy-D-ribose 1-phosphate; 2-Deoxy-D-ribose 5-phosphate; D-Ribose 1,5-bisphosphate; beta-D-Glucose 6-phosphate; D-Ribulose 1,5-bisphosphate; 6-Phospho-2-dehydro-D-gluconate; D-Glucono-1,5-lactone 6-phosphate; Deoxyribose; Sedoheptulose; 2-Amino-2-deoxy-D-gluconate; 2-Dehydro-3-deoxy-6-phospho-D-gluconate; Sedoheptulose 7-phosphate; D-arabino-Hex-3-ulose 6-phosphate; 2-Keto-D-gluconic acid; D-Glucosaminate-6-phosphate

## Modules complete in this genome
* Pentose phosphate pathway (Pentose phosphate cycle) (M00004)
* PRPP biosynthesis, ribose-5P => PRPP (M00005)
* Pentose phosphate pathway, oxidative phase, glucose-6P => ribulose-5P (M00006)
* Pentose phosphate pathway, non-oxidative phase, fructose-6P => ribose-5P (M00007)

## Related pathways
* Glycolysis / Gluconeogenesis; Pentose and glucuronate interconversions; Galactose metabolism; Purine metabolism; Pyrimidine metabolism; Histidine metabolism; Glyoxylate and dicarboxylate metabolism; Vitamin B6 metabolism
